Organism: Fusarium poae. Proteins placed by automatic annotation (unreviewed entries).

Member: thymidylate synthase (EC 2.1.1.45). Genes: FPOA_00759 (A0A1B8B272)
  dUMP + (6R)-5,10-methylene-5,6,7,8-tetrahydrofolate = 7,8-dihydrofolate + dTMP [RHEA:12104]

Pathway: dTTP biosynthesis (pyrimidine metabolism) in Fusarium poae.
